# Peptidoglycan biosynthesis - Chryseobacterium taklimakanense
KEGG pathway ctak00550
Organism: Chryseobacterium taklimakanense (Prokaryotes > Bacteria > Bacteroidota > Chryseobacterium)
The steps and any description are KEGG's general ones. This genome's genes are matched to them by orthology.
Class: Metabolism > Glycan biosynthesis and metabolism

Reactions
  UDP-N-acetyl-alpha-D-glucosamine => UDP-N-acetyl-3-(1-carboxyvinyl)-D-glucosamine. Phosphoenolpyruvate + UDP-N-acetyl-alpha-D-glucosamine <=> UDP-N-acetyl-3-(1-carboxyvinyl)-D-glucosamine + Orthophosphate (R00660, EC 2.5.1.7). Catalysed by UDP-N-acetylglucosamine 1-carboxyvinyltransferase: murA (4412677_02006).
  UDP-N-acetyl-3-(1-carboxyvinyl)-D-glucosamine => UDP-N-acetylmuramate. UDP-N-acetylmuramate + NAD+ <=> UDP-N-acetyl-3-(1-carboxyvinyl)-D-glucosamine + NADH + H+ (R03191, EC 1.3.1.98). Catalysed by UDP-N-acetylmuramate dehydrogenase: murB (4412677_02002).
  UDP-N-acetylmuramate => UDP-N-acetylmuramoyl-L-alanine. ATP + UDP-N-acetylmuramate + L-Alanine <=> ADP + Orthophosphate + UDP-N-acetylmuramoyl-L-alanine (R03193, EC 6.3.2.8). Catalysed by UDP-N-acetylmuramate--alanine ligase: murC_1 (4412677_01638), murC_2 (4412677_01686).
  UDP-N-acetylmuramoyl-L-alanine => UDP-N-acetylmuramoyl-L-alanyl-D-glutamate. ATP + UDP-N-acetylmuramoyl-L-alanine + D-Glutamate <=> ADP + Orthophosphate + UDP-N-acetylmuramoyl-L-alanyl-D-glutamate (R02783, EC 6.3.2.9). Catalysed by UDP-N-acetylmuramoylalanine--D-glutamate ligase: murD (4412677_01683).
  UDP-N-acetylmuramoyl-L-alanyl-gamma-D-glutamyl-L-lysine + D-Alanyl-D-alanine => UDPMurNAc(oyl-L-Ala-D-gamma-Glu-L-Lys-D-Ala-D-Ala). ATP + UDP-N-acetylmuramoyl-L-alanyl-gamma-D-glutamyl-L-lysine + D-Alanyl-D-alanine <=> ADP + Orthophosphate + UDPMurNAc(oyl-L-Ala-D-gamma-Glu-L-Lys-D-Ala-D-Ala) (R04573, EC 6.3.2.10). Catalysed by Alr-MurF fusion protein: alr (4412677_01641); UDP-N-acetylmuramoyl-tripeptide--D-alanyl-D-alanine ligase: murF (4412677_00027).
  UDPMurNAc(oyl-L-Ala-D-gamma-Glu-L-Lys-D-Ala-D-Ala) + di-trans,poly-cis-Undecaprenyl phosphate => MurAc(oyl-L-Ala-D-gamma-Glu-L-Lys-D-Ala-D-Ala)-diphospho-undecaprenol. UDPMurNAc(oyl-L-Ala-D-gamma-Glu-L-Lys-D-Ala-D-Ala) + di-trans,poly-cis-Undecaprenyl phosphate <=> UMP + MurAc(oyl-L-Ala-D-gamma-Glu-L-Lys-D-Ala-D-Ala)-diphospho-undecaprenol (R05629, EC 2.7.8.13). Catalysed by phospho-N-acetylmuramoyl-pentapeptide-transferase: mraY (4412677_01682).
  MurAc(oyl-L-Ala-D-gamma-Glu-L-Lys-D-Ala-D-Ala)-diphospho-undecaprenol => Undecaprenyl-diphospho-N-acetylmuramoyl-(N-acetylglucosamine)-L-alanyl-gamma-D-glutamyl-L-lysyl-D-alanyl-D-alanine. MurAc(oyl-L-Ala-D-gamma-Glu-L-Lys-D-Ala-D-Ala)-diphospho-undecaprenol + UDP-N-acetyl-alpha-D-glucosamine <=> Undecaprenyl-diphospho-N-acetylmuramoyl-(N-acetylglucosamine)-L-alanyl-gamma-D-glutamyl-L-lysyl-D-alanyl-D-alanine + UDP (R05662, EC 2.4.1.227). Catalysed by UDP-N-acetylglucosamine--N-acetylmuramyl-(pentapeptide) pyrophosphoryl-undecaprenol N-acetylglucosamine transferase: murG (4412677_01685).
  UDP-N-acetylmuramoyl-L-alanyl-D-glutamate => UDP-N-acetylmuramoyl-L-alanyl-gamma-D-glutamyl-meso-2,6-diaminopimelate. ATP + UDP-N-acetylmuramoyl-L-alanyl-D-glutamate + meso-2,6-Diaminoheptanedioate <=> ADP + Orthophosphate + UDP-N-acetylmuramoyl-L-alanyl-gamma-D-glutamyl-meso-2,6-diaminopimelate (R02788, EC 6.3.2.13). Catalysed by UDP-N-acetylmuramoyl-L-alanyl-D-glutamate--2,6-diaminopimelate ligase: murE (4412677_01681).
  UDP-N-acetylmuramoyl-L-alanyl-gamma-D-glutamyl-meso-2,6-diaminopimelate + D-Alanyl-D-alanine => UDP-N-acetylmuramoyl-L-alanyl-D-glutamyl-6-carboxy-L-lysyl-D-alanyl-D-alanine. ATP + UDP-N-acetylmuramoyl-L-alanyl-gamma-D-glutamyl-meso-2,6-diaminopimelate + D-Alanyl-D-alanine <=> ADP + Orthophosphate + UDP-N-acetylmuramoyl-L-alanyl-D-glutamyl-6-carboxy-L-lysyl-D-alanyl-D-alanine (R04617, EC 6.3.2.10). Catalysed by Alr-MurF fusion protein: alr; UDP-N-acetylmuramoyl-tripeptide--D-alanyl-D-alanine ligase: murF.
  UDP-N-acetylmuramoyl-L-alanyl-D-glutamyl-6-carboxy-L-lysyl-D-alanyl-D-alanine + di-trans,poly-cis-Undecaprenyl phosphate => Undecaprenyl-diphospho-N-acetylmuramoyl-L-alanyl-D-glutamyl-meso-2,6-diaminopimeloyl-D-alanyl-D-alanine. UDP-N-acetylmuramoyl-L-alanyl-D-glutamyl-6-carboxy-L-lysyl-D-alanyl-D-alanine + di-trans,poly-cis-Undecaprenyl phosphate <=> UMP + Undecaprenyl-diphospho-N-acetylmuramoyl-L-alanyl-D-glutamyl-meso-2,6-diaminopimeloyl-D-alanyl-D-alanine (R05630, EC 2.7.8.13). Catalysed by phospho-N-acetylmuramoyl-pentapeptide-transferase: mraY.
  Undecaprenyl-diphospho-N-acetylmuramoyl-L-alanyl-D-glutamyl-meso-2,6-diaminopimeloyl-D-alanyl-D-alanine => Undecaprenyl-diphospho-N-acetylmuramoyl-(N-acetylglucosamine)-L-alanyl-D-glutamyl-meso-2,6-diaminopimeloyl-D-alanyl-D-alanine. Undecaprenyl-diphospho-N-acetylmuramoyl-L-alanyl-D-glutamyl-meso-2,6-diaminopimeloyl-D-alanyl-D-alanine + UDP-N-acetyl-alpha-D-glucosamine <=> Undecaprenyl-diphospho-N-acetylmuramoyl-(N-acetylglucosamine)-L-alanyl-D-glutamyl-meso-2,6-diaminopimeloyl-D-alanyl-D-alanine + UDP (R05032, EC 2.4.1.227). Catalysed by UDP-N-acetylglucosamine--N-acetylmuramyl-(pentapeptide) pyrophosphoryl-undecaprenol N-acetylglucosamine transferase: murG.
  UDP-N-acetyl-3-(1-carboxyvinyl)-D-glucosamine => UDP-N-acetylmuramate. UDP-N-acetylmuramate + NADP+ <=> UDP-N-acetyl-3-(1-carboxyvinyl)-D-glucosamine + NADPH + H+ (R03192, EC 1.3.1.98). Catalysed by UDP-N-acetylmuramate dehydrogenase: murB.
  D-Alanine <=> D-Alanyl-D-alanine. ATP + 2 D-Alanine <=> ADP + Orthophosphate + D-Alanyl-D-alanine (R01150, EC 6.3.2.4). Catalysed by D-alanine-D-alanine ligase: ddl (4412677_01212).
  trans,trans-Farnesyl diphosphate => di-trans,poly-cis-Undecaprenyl diphosphate. trans,trans-Farnesyl diphosphate + 8 Isopentenyl diphosphate <=> di-trans,poly-cis-Undecaprenyl diphosphate + 8 Diphosphate (R06447, EC 2.5.1.31). Catalysed by undecaprenyl diphosphate synthase: uppS (4412677_01371).
  di-trans,poly-cis-Undecaprenyl diphosphate => di-trans,poly-cis-Undecaprenyl phosphate. di-trans,poly-cis-Undecaprenyl diphosphate + H2O <=> di-trans,poly-cis-Undecaprenyl phosphate + Orthophosphate (R05627, EC 3.6.1.27). Catalysed by undecaprenyl-diphosphatase: uppP (4412677_00230); undecaprenyl-diphosphatase: 4412677_00678.

Other genes on the map
  pbpD (4412677_00813): Penicillin-binding protein 4 precursor [K03814; EC 2.4.99.28]
  mrcA (4412677_01494): Penicillin-binding protein 1A [K05366; EC 2.4.99.28, 3.4.16.4]
  ftsW (4412677_01684): Cell division protein FtsW [K03588; EC 2.4.99.28]
  mrdB (4412677_01706): Rod shape-determining protein RodA [K05837; EC 2.4.99.28]
  ftsI (4412677_01705): Peptidoglycan synthase FtsI precursor [K05515; EC 3.4.16.4]
  penA (4412677_01680): Penicillin-binding protein 2 [K03587; EC 3.4.16.4]
  dacC (4412677_00006): D-alanyl-D-alanine carboxypeptidase dacC precursor [K07259; EC 3.4.16.4, 3.4.21.-]
  dac (4412677_00456): D-alanyl-D-alanine carboxypeptidase precursor [K07259; EC 3.4.16.4, 3.4.21.-]
